Organism: Pisum sativum
Source: MapMan bin assignment (PLAZA 5.0)

Genes assigned to this bin (2):
- Psat4g137680
- Psat4g137640

MapMan bin: Lipid metabolism > lipid degradation > fatty acid degradation > auxiliary degradation activities > dienoyl-CoA reductase
Identifier: 5.7.3.5.3
Parent bin: Lipid metabolism > lipid degradation > fatty acid degradation > auxiliary degradation activities
